Protein translocation > chloroplast > inner envelope TIC translocation system > AAA-ATPase motor complex > FtsH12-FtsHi subcomplex > component FtsHi
Spirodela polyrhiza, MapMan bin assignment (PLAZA 5.0)

Identifier: 23.1.3.4.1.2
Parent bin: Protein translocation > chloroplast > inner envelope TIC translocation system > AAA-ATPase motor complex > FtsH12-FtsHi subcomplex

Genes assigned to this bin (3):
- Spipo21G0036600
- Spipo4G0093500
- Spipo5G0023300
